Bacterial secretion system - Halobacillus amylolyticus
KEGG pathway hamy03070
Organism: Halobacillus amylolyticus (Prokaryotes > Bacteria > Bacilli > Halobacillus)
Derived from the reference map by orthology, which does not show that the pathway is active here.
Class: Environmental Information Processing > Membrane transport

[Genes]
  secDF (MUO15_01315): protein translocase subunit SecDF [K12257]
  secE (MUO15_13255): preprotein translocase subunit SecE [K03073]
  secG (MUO15_19625): preprotein translocase subunit SecG [K03075]
  secY (MUO15_13080): preprotein translocase subunit SecY [K03076]
  yajC (MUO15_01285): preprotein translocase subunit YajC [K03210]
  spoIIIJ (MUO15_14085): YidC family membrane integrase SpoIIIJ [K03217]
  secA (MUO15_19270): preprotein translocase subunit SecA [K03070; EC 7.4.2.8]
  ftsY (MUO15_04340): signal recognition particle-docking protein FtsY [K03110]
  ffh (MUO15_04330): signal recognition particle protein [K03106; EC 3.6.5.4]
  tatA (MUO15_03090): twin-arginine translocase TatA/TatE family subunit [K03116]
  tatA (MUO15_03095): twin-arginine translocase TatA/TatE family subunit [K03116]
  tatA (MUO15_08900): twin-arginine translocase TatA/TatE family subunit [K03116]
  tatA (MUO15_16605): twin-arginine translocase TatA/TatE family subunit [K03116]
  tatC (MUO15_03100): twin-arginine translocase subunit TatC [K03118]
  tatC (MUO15_08905): twin-arginine translocase subunit TatC [K03118]
  tatC (MUO15_16600): twin-arginine translocase subunit TatC [K03118]
  MUO15_21320: type IV secretory system conjugative DNA transfer family protein
